D-Amino acid metabolism - Abrus precatorius (Indian licorice)
KEGG pathway aprc00470
Organism: Abrus precatorius (Indian licorice) (Eukaryotes > Plants > Eudicots > Pea family)
Projected from a reference pathway through KEGG orthologs, so not all of it need apply to this organism.
Class: Metabolism > Metabolism of other amino acids

[Reactions]
  L-Serine <=> D-Serine (R00589, EC 5.1.1.18). Catalysed by serine racemase: 113855383.
  D-Cysteine => Pyruvate. D-Cysteine + H2O <=> Hydrogen sulfide + Ammonia + Pyruvate (R01874, EC 4.4.1.15). Catalysed by D-cysteine desulfhydrase: 113850487, 113854827.
  LL-2,6-Diaminoheptanedioate <=> meso-2,6-Diaminoheptanedioate (R02735, EC 5.1.1.7). Catalysed by diaminopimelate epimerase: 113862895.
  meso-2,6-Diaminoheptanedioate => L-Lysine. meso-2,6-Diaminoheptanedioate <=> L-Lysine + CO2 (R00451, EC 4.1.1.20). Catalysed by diaminopimelate decarboxylase: 113862971.
